Organism: Rhodobacter aestuarii. Proteins placed by automatic annotation (unreviewed entries).

Member: phosphogluconate dehydratase (EC 4.2.1.12). Genes: edd (SAMN05421580_106148, A0A1N7MRZ5)
  6-phospho-D-gluconate = 2-dehydro-3-deoxy-6-phospho-D-gluconate + H2O [RHEA:17277]

Pathway: Entner-Doudoroff pathway (carbohydrate metabolism) in Rhodobacter aestuarii.
